cytokinins 7-N-glucoside biosynthesis

Organism: Linum usitatissimum
Source: FlaxCyc enzyme list, placed on PMN pathways by enzyme name (computationally predicted pathway/genome database)

Reactions in order:
1. UDP-α-D-glucose + trans-zeatin-O-glucoside => H+ + trans-zeatin-O-glucoside-7-N-glucoside + UDP (EC 2.4.1; RXN-4736)
   enzyme: trans-zeatin-O-glucoside UDP glycosyltransferase, encoded by LUS10040244.G, LUS10040245.G, LUS10040246.G, LUS10004671.G, LUS10004672.G, LUS10004674.G, LUS10037268.G
2. UDP-α-D-glucose + cis-zeatin => H+ + cis-zeatin-7-N-glucoside + UDP (EC 2.4.1; RXN-4733)
   enzyme: UDP-glucose:cis-zeatin 7-N-glucosyltransferase, encoded by LUS10040244.G, LUS10040245.G, LUS10040246.G, LUS10004671.G, LUS10004672.G, LUS10004674.G, LUS10037268.G
3. UDP-α-D-glucose + kinetin => H+ + kinetin-7-N-glucoside + UDP (EC 2.4.1; RXN-4731)
   enzyme: UDP-glucose:kinetin 7-N-glucosyltransferase, encoded by LUS10040244.G, LUS10040245.G, LUS10040246.G, LUS10004671.G, LUS10004672.G, LUS10004674.G, LUS10037268.G
4. UDP-α-D-glucose + benzyladenine => H+ + benzyladenine-7-N-glucoside + UDP (EC 2.4.1; RXN-4729)
   enzyme: UDP-glucose:benzyladenine 7-N-glucosyltransferase, encoded by LUS10040244.G, LUS10040245.G, LUS10040246.G, LUS10004671.G, LUS10004672.G, LUS10004674.G, LUS10037268.G
5. UDP-α-D-glucose + N6-dimethylallyladenine => H+ + isopentenyladenine-7-N-glucoside + UDP (EC 2.4.1; RXN-4727)
   enzyme: UDP-glucose:isopentenyladenine 7-N-glucosyltransferase, encoded by LUS10040244.G, LUS10040245.G, LUS10040246.G, LUS10004671.G, LUS10004672.G, LUS10004674.G, LUS10037268.G
6. UDP-α-D-glucose + dihydrozeatin => H+ + dihydrozeatin-7-N-glucose + UDP (EC 2.4.1; RXN-4724)
   no enzyme is linked to this step in the database
7. UDP-α-D-glucose + trans-zeatin => H+ + trans-zeatin-7-N-glucoside + UDP (EC 2.4.1; RXN-4721)
   enzyme: UDP-glucose:trans-zeatin 7-N-glucosyltransferase, encoded by LUS10040244.G, LUS10040245.G, LUS10040246.G, LUS10004671.G, LUS10004672.G, LUS10004674.G, LUS10037268.G

Genes (7): LUS10040244.G, LUS10040245.G, LUS10040246.G, LUS10004671.G, LUS10004672.G, LUS10004674.G, LUS10037268.G

Identifier: PWY-2881
Synonyms: cytokinins conjugates biosynthesis
Pathway class: Cytokinin Biosynthesis; Metabolic Clusters
Evidence in the reference record: experimental
References: PMID 1534621, 15342621

Summary (from the reference record of this pathway):
Several types of cytokinins conjugation exist which render cytokinins inactive. When plants are subjected to high levels of cytokinin application, the major conjugate that forms is the 7-N-glucoside [PMID 15342621]. In contrast to the O-glucosides, the 7-N- and 9-N-glucosides are resistant to glucosidases [PMID 8235622], and this feature, together with their accimilation in the plant, has led to the suggestion that N-glucosylation is involved in detoxification [PMID 15342621].
